L-methionine biosynthesis via de novo pathway in Bifidobacterium angulatum DSM 20098 = JCM 7096

Class: Amino-acid biosynthesis. Proteins placed by automatic annotation (unreviewed entries).

Sub-pathway: L-homoserine from L-aspartate
Step 1 of 3: aspartate kinase (EC 2.7.2.4). Genes: BIFANG_02006 (C4FCI1), BIFANG_02007 (C4FCI2)
  L-aspartate + ATP = 4-phospho-L-aspartate + ADP [RHEA:23776]
Step 3 of 3: homoserine dehydrogenase (EC 1.1.1.3). Genes: BIFANG_02385 (C4FDJ9)
  L-homoserine + NAD(+) = L-aspartate 4-semialdehyde + NADH + H(+) [RHEA:15757]
  L-homoserine + NADP(+) = L-aspartate 4-semialdehyde + NADPH + H(+) [RHEA:15761]

Sub-pathway: L-methionine from L-homocysteine (MetE route)
Step 1 of 1: 5-methyltetrahydropteroyltriglutamate--homocysteine S-methyltransferase (EC 2.1.1.14). Genes: metE (BIFANG_02796, C4FEQ5)
  5-methyltetrahydropteroyltri-L-glutamate + L-homocysteine = tetrahydropteroyltri-L-glutamate + L-methionine [RHEA:21196]

Sub-pathway: O-acetyl-L-homoserine from L-homoserine
Step 1 of 1: homoserine O-acetyltransferase (EC 2.3.1.31). Genes: metA (BIFANG_02363, C4FDH8)
  L-homoserine + acetyl-CoA = O-acetyl-L-homoserine + CoA [RHEA:13701]
